Clusters of the STRING functional association network
Organism: Bacillus spizizenii TU-B-10

Mixed, incl. Sulfur metabolism, and Peptidase S9, serine active site: ssuB, GYO_RS27240, GYO_RS27245, ssuD, GYO_RS27255, GYO_RS33440, GYO_RS37320, GYO_RS37325, ytlA, ytlC, ytlD
Sulfur metabolism: ssuB, GYO_RS27240, GYO_RS27245, ssuD, GYO_RS27255, GYO_RS33440
Mixed, incl. Peptidase S9, serine active site, and PUA-like superfamily: GYO_RS37320, GYO_RS37325, ytlA, ytlC, ytlD
Mostly uncharacterized, incl. NADH:flavin oxidoreductase / NADH oxidase family, and HPr(Ser) kinase/phosphorylase-like, N-terminal domain superfamily: GYO_RS23050, GYO_RS26460, GYO_1011, GYO_RS34295, yqiH, GYO_2667, GYO_RS34310, GYO_RS36725, GYO_RS36730, GYO_3186, hypR
Mixed, incl. NADH:flavin oxidoreductase / NADH oxidase family, and NADH:flavin oxidoreductase/NADH oxidase, N-terminal: GYO_RS23050, GYO_RS26460, GYO_1011, GYO_RS34310, hypR
Mixed, incl. Peptide transport, and Ligand-gated channel activity: GYO_RS24245, GYO_RS24250, tcyC, tcyB, tcyA, tcyP, GYO_RS28130, GYO_RS28135, GYO_RS28140, GYO_1364, appD, appF, GYO_RS28525, GYO_RS28530, opp4C, oppA, oppB, oppC, oppD, oppF, dppA, dppB, dppC, dppD, dppE, GYO_RS29370, ykfB, eepC, GYO_RS29385, bla, GYO_RS34150, GYO_RS34155, mce, GYO_RS34170, GYO_RS34175, artM, artQ, artP, GYO_RS42275, sndB, GYO_RS42285, GYO_RS42290, GYO_RS42295, GYO_RS42300, GYO_RS42305, yxeI, yidA, GYO_RS42320, GYO_RS42325, yxeD
Mixed, incl. Ligand-gated channel activity, and Amino acid ABC transporter, permease protein, 3-TM domain: GYO_RS24245, GYO_RS24250, tcyC, tcyB, tcyA, tcyP, bla, GYO_RS34150, GYO_RS34155, mce, GYO_RS34170, GYO_RS34175, artM, artQ, artP, GYO_RS42275, sndB, GYO_RS42285, GYO_RS42290, GYO_RS42295, GYO_RS42300, GYO_RS42305, yxeI, yidA, GYO_RS42320, GYO_RS42325, yxeD
Mixed, incl. Ligand-gated channel activity, and Amino acid ABC transporter, permease protein, 3-TM domain: GYO_RS24245, GYO_RS24250, tcyC, tcyB, tcyA, tcyP, bla, artM, artQ, artP, GYO_RS42275, sndB, GYO_RS42285, GYO_RS42290, GYO_RS42295, GYO_RS42300, GYO_RS42305, yxeI, yidA, GYO_RS42320, GYO_RS42325, yxeD
Mixed, incl. Ligand-gated channel activity, and Amino acid ABC transporter, permease protein, 3-TM domain: GYO_RS24245, GYO_RS24250, tcyC, tcyB, tcyA, tcyP, artM, artQ, artP, GYO_RS42275, sndB, GYO_RS42285, GYO_RS42290, GYO_RS42295, GYO_RS42300, GYO_RS42305
Mixed, incl. Solute-binding protein family 3, conserved site, and ABC-type amino acid transport system, ATPase component, HisP-type: GYO_RS42285, GYO_RS42290, GYO_RS42295, GYO_RS42300, GYO_RS42305
Solute-binding protein family 3, conserved site, and Amino acid ABC transporter, permease protein, 3-TM domain: GYO_RS24245, GYO_RS24250, tcyC, tcyB, tcyA
Mismatch repair, and DNA polymerase alpha chain like domain: GYO_RS36345, mutS2, polX, GYO_RS36360, rnhC
Mixed, incl. Penicillin and cephalosporin biosynthesis, and Calycin: bla, yxeI, yidA, GYO_RS42320, GYO_RS42325, yxeD
Mixed, incl. Glyoxalase-like domain, and Aromatic acid exporter family member 1: GYO_RS34150, GYO_RS34155, mce, GYO_RS34170, GYO_RS34175
Peptide transport, and Cell wall macromolecule catabolic process: appD, appF, GYO_RS28525, GYO_RS28530, opp4C, oppA, oppB, oppC, oppD, oppF, dppA, dppB, dppC, dppD, dppE, GYO_RS29370, ykfB, eepC, GYO_RS29385
Peptide transport: appD, appF, GYO_RS28525, GYO_RS28530, opp4C, oppA, oppB, oppC, oppD, oppF
Oligopeptide/dipeptide transporter, C-terminal region, and Nickel cation transmembrane transporter activity: appD, appF, GYO_RS28525, GYO_RS28530, opp4C
beta-Lactam resistance: oppA, oppB, oppC, oppD, oppF
Nickel cation transmembrane transporter activity, and Peptide/nickel binding protein, MppA-type: dppA, dppB, dppC, dppD, dppE
Mixed, incl. Iron ion homeostasis, and Biosynthesis of siderophore group nonribosomal peptides: GYO_RS23350, feuC, GYO_RS23360, feuA, ybbB, GYO_0356, GYO_RS23375, GYO_RS23380, amiE, GYO_RS23395, murQ, GYO_RS23405, GYO_RS23410, yclN, yclO, yclP, yclQ, yfmF, yfmE, fecD, yfmC, GYO_RS26935, GYO_RS26940, GYO_RS26945, GYO_RS28005, pdaC, GYO_RS30000, GYO_RS30005, GYO_RS30010, dacB, GYO_RS32160, yoeB, GYO_RS38190, dhbC, GYO_RS38200, GYO_3492, besA, GYO_RS38720, GYO_RS38830, GYO_RS38835, GYO_RS38840, GYO_RS38845, GYO_RS38915, GYO_RS38920, GYO_RS38925, GYO_RS38930, GYO_RS42345
Iron ion homeostasis, and Biosynthesis of siderophore group nonribosomal peptides: GYO_RS23350, feuC, GYO_RS23360, feuA, ybbB, GYO_0356, yclN, yclO, yclP, yclQ, yfmF, yfmE, fecD, yfmC, GYO_RS26935, GYO_RS26940, GYO_RS26945, GYO_RS28005, GYO_RS30000, GYO_RS30005, GYO_RS30010, GYO_RS38190, dhbC, GYO_RS38200, besA, GYO_RS38720, GYO_RS38830, GYO_RS38835, GYO_RS38840, GYO_RS38845, GYO_RS38915, GYO_RS38920, GYO_RS38925, GYO_RS38930, GYO_RS42345
Iron ion homeostasis: yclN, yclO, yclP, yclQ, yfmF, yfmE, fecD, yfmC, GYO_RS26935, GYO_RS26940, GYO_RS26945, GYO_RS28005, GYO_RS38720, GYO_RS38915, GYO_RS38920, GYO_RS38925, GYO_RS38930, GYO_RS42345
Iron ion homeostasis: yfmF, yfmE, fecD, yfmC, GYO_RS26935, GYO_RS26940, GYO_RS26945, GYO_RS38720, GYO_RS38915, GYO_RS38920, GYO_RS38925, GYO_RS38930, GYO_RS42345
Siderophore-dependent iron import into cell, and Periplasmic binding protein: GYO_RS38915, GYO_RS38920, GYO_RS38925, GYO_RS38930, GYO_RS42345
Periplasmic binding protein, and FecCD transport family: yclN, yclO, yclP, yclQ, GYO_RS28005
Mixed, incl. Biosynthesis of siderophore group nonribosomal peptides, and Flavodoxin, short chain: GYO_RS23350, feuC, GYO_RS23360, feuA, ybbB, GYO_0356, GYO_RS30000, GYO_RS30005, GYO_RS30010, GYO_RS38190, dhbC, GYO_RS38200, besA
Biosynthesis of siderophore group nonribosomal peptides, and Flavodoxin, short chain: GYO_RS30000, GYO_RS30005, GYO_RS30010, GYO_RS38190, dhbC, GYO_RS38200, besA
Putative esterase, and Periplasmic binding protein: GYO_RS23350, feuC, GYO_RS23360, feuA, ybbB
Mixed, incl. glycyl-tRNA aminoacylation, and Ribosome biogenesis: GYO_RS34875, GYO_RS34880, ccpN, glyS, glyQ, GYO_RS34905, era, GYO_RS34920, ybeY, GYO_RS34940
Mixed, incl. Peptidoglycan turnover, and RpiR-like, SIS domain: GYO_RS23375, GYO_RS23380, amiE, GYO_RS23395, murQ, GYO_RS23405, GYO_RS23410, pdaC, dacB, GYO_RS32160, yoeB
Peptidoglycan turnover, and RpiR-like, SIS domain: GYO_RS23375, GYO_RS23380, amiE, GYO_RS23395, murQ
glycyl-tRNA aminoacylation, and Carbon catabolite repression: GYO_RS34875, GYO_RS34880, ccpN, glyS, glyQ
Mixed, incl. Cell death, and Iron ion transmembrane transport: lrgB, lrgA, lytT, lytS, GYO_RS38650, GYO_RS40220, GYO_RS40615, GYO_RS41650, efeB, efeO, efeU, GYO_4223, cidR, cidA, GYO_RS41695, GYO_RS42515, GYO_RS42520
Iron ion transmembrane transport, and TAT (twin-arginine translocation) pathway signal sequence: efeB, efeO, efeU, GYO_4223, cidR
Cell death, and 5TMR of 5TMR-LYT: lrgB, lrgA, lytT, lytS, GYO_RS40220, GYO_RS40615, GYO_RS42515, GYO_RS42520
Mixed, incl. Glycine betaine transport, and Potassium ion transport: gltP, GYO_RS23755, opuAA, opuAB, opuAC, putP, putR, kimA, GYO_0653, opuE, gltT, GYO_RS27960, ktrD, ktrC, GYO_RS32710, bass, GYO_RS43805, GYO_RS35945, GYO_3255, GYO_RS37680, gbsB, betB, gbsR, ktrA, ktrB, GYO_RS37820, GYO_RS37830, GYO_RS37840, GYO_RS37845, GYO_RS37850, mstX, kbfO, GYO_RS38980, GYO_RS39180, opuBC, opuBB, opuBA, GYO_3701, GYO_RS39200, opuCD, opuCC, opuCB, opuCA, opcR, GYO_RS41970, GYO_RS42525
Mixed, incl. Glycine betaine transport, and Amino acid:cation symporter activity: gltP, GYO_RS23755, opuAA, opuAB, opuAC, putP, putR, opuE, gltT, GYO_RS27960, GYO_RS43805, GYO_RS35945, GYO_3255, GYO_RS37680, gbsB, betB, gbsR, GYO_RS39180, opuBC, opuBB, opuBA, GYO_3701, GYO_RS39200, opuCD, opuCC, opuCB, opuCA, opcR
Glycine betaine transport, and DNA-binding protein, MJ1563 type: opuAA, opuAB, opuAC, GYO_RS39180, opuBC, opuBB, opuBA, GYO_3701, GYO_RS39200, opuCD, opuCC, opuCB, opuCA, opcR
Glycine betaine transport, and Binding-protein-dependent transport system inner membrane component: GYO_RS39180, opuBC, opuBB, opuBA, opuCD, opuCC, opuCB, opuCA
Mixed, incl. AAA domain, and K Homology domain, type 2: GYO_RS34905, era, GYO_RS34920, ybeY, GYO_RS34940
